Cysteine Metabolism in Buchnera aphidicola Schlechtendalia chinensis SC
Subsystem of EMBL GEMs Buchnera aphidicola Schlechtendalia chinensis SC, a genome-scale metabolic model of Buchnera aphidicola Schlechtendalia chinensis SC. It holds 9 reactions and 5 genes.
The model file names no subsystems; reactions are grouped by the subsystem or pathway that their identifiers have in BiGG, VMH, KEGG or MetaCyc, so a group may be only a fragment of its pathway.

1. Alanyl aminopeptidase (cys-gly), EC 3.4.13.18
   Cys-Gly + H2O -> L-Cysteine + Glycine  (cytosol)
   Genes: WP_075474229.1 or WP_075474414.1

2. Cysteine synthase  Thiosulfate, EC 2.5.1.47, 2.5.1.49, 4.2.99.8
   O-Acetyl-L-serine + Reduced thioredoxin + Thiosulfate <-> Acetate + L-Cysteine + H+ + Sulfite + Oxidized thioredoxin  (cytosol)

3. Cysteine desulfurase
   L-Cysteine -> L-Alanine + Sulfur  (cytosol)
   Genes: WP_075474414.1

4. 3',5'-bisphosphate nucleotidase, EC 3.1.3.7
   H2O + Adenosine 3',5'-bisphosphate -> AMP + Phosphate  (cytosol)

5. Sulfate adenyltransferase, EC 2.7.7.4
   ATP + GTP + H2O + Sulfate -> Adenosine 5'-phosphosulfate + GDP + Phosphate + Diphosphate  (cytosol)
   Genes: WP_075474352.1

6. Adenylyl-sulfate kinase, EC 2.7.1.25
   Adenosine 5'-phosphosulfate + ATP -> ADP + H+ + 3'-Phosphoadenylyl sulfate  (cytosol)

7. Serine O-acetyltransferase, EC 2.3.1.30
   Acetyl-CoA + L-Serine <-> O-Acetyl-L-serine + CoA  (cytosol)
   Genes: WP_075473799.1

8. O-acetyl-L-serine sulfhydrylase, EC 2.5.1.47
   O-Acetyl-L-serine + Thiosulfate -> Acetate + S-Sulfo-L-cysteine  (cytosol)
   Genes: WP_075473835.1

9. S-sulfo-L-cysteine sulfite lyase
   2 Reduced glutathione + S-Sulfo-L-cysteine -> L-Cysteine + Oxidized glutathione + H+ + Sulfite  (cytosol)

Genes: WP_075474229.1, WP_075474414.1, WP_075474352.1, WP_075473799.1, WP_075473835.1